Organism: Eucalyptus grandis
Source: MapMan bin assignment (MapMan 3, Phytozome 201)

Genes assigned to this bin (1):
- LOC104437302 (biotin carboxylase 2, chloroplastic)

MapMan bin: lipid metabolism > FA synthesis and FA elongation > Acetyl CoA Carboxylation > heteromeric Complex > Biotin Carboxylase
Identifier: 11.1.1.2.4
Parent bin: lipid metabolism > FA synthesis and FA elongation > Acetyl CoA Carboxylation > heteromeric Complex
